Organism: Arabidopsis thaliana
Source: MapMan bin assignment (MapMan store resource 532)

Genes assigned to this bin (1):
- AT5G41270 (RNase P Rpr2/Rpp21 subunit domain protein)

MapMan bin: RNA processing > RNA modification > RNA 5'-end processing > RNA-dependent RNase P complex > component RPP21
Identifier: 16.2.1.2.7
Parent bin: RNA processing > RNA modification > RNA 5'-end processing > RNA-dependent RNase P complex
